EMBL GEMs Dehalococcoides mccartyi 195: Cysteine Metabolism
Organism: Dehalococcoides mccartyi 195
9 reactions and 8 genes.
The model file names no subsystems; reactions are grouped by the subsystem or pathway that their identifiers have in BiGG, VMH, KEGG or MetaCyc, so a group may be only a fragment of its pathway.

1. Alanyl aminopeptidase (cys-gly), EC 3.4.13.18
   Cys-Gly + H2O => L-Cysteine + Glycine  (cytosol)
   Genes: DET_RS01430 or DET_RS05335

2. Cysteine desulfurase
   L-Cysteine => L-Alanine + Sulfur  (cytosol)
   Genes: DET_RS01430

3. Cysteine transaminase, EC 2.6.1.3
   2-Oxoglutarate + L-Cysteine <=> L-Glutamate + Mercaptopyruvate  (cytosol)
   Genes: DET_RS03860

4. Sulfate adenyltransferase, EC 2.7.7.4
   ATP + GTP + H2O + Sulfate => Adenosine 5'-phosphosulfate + GDP + Phosphate + Diphosphate  (cytosol)
   Genes: tuf

5. Adenylyl-sulfate kinase, EC 2.7.1.25
   Adenosine 5'-phosphosulfate + ATP => ADP + H+ + 3'-Phosphoadenylyl sulfate  (cytosol)

6. Phosphoadenylyl-sulfate reductase (thioredoxin), EC 1.8.4.8
   3'-Phosphoadenylyl sulfate + Reduced thioredoxin => 2 H+ + Adenosine 3',5'-bisphosphate + Sulfite + Oxidized thioredoxin  (cytosol)
   Genes: trxA

7. 3',5'-bisphosphate nucleotidase, EC 3.1.3.7
   H2O + Adenosine 3',5'-bisphosphate => AMP + Phosphate  (cytosol)
   Genes: surE

8. Serine O-acetyltransferase, EC 2.3.1.30
   Acetyl-CoA + L-Serine <=> O-Acetyl-L-serine + CoA  (cytosol)
   Genes: cysE

9. Cysteine synthase, EC 2.5.1.65
   O-Acetyl-L-serine + Hydrogen sulfide => Acetate + L-Cysteine + H+  (cytosol)
   Genes: cysK

Genes: DET_RS01430, DET_RS05335, surE, cysK, DET_RS03860, trxA, tuf, cysE